AMP biosynthesis via de novo pathway in Bizionia paragorgiae

Class: Purine metabolism. Proteins placed by automatic annotation (unreviewed entries).

Sub-pathway: AMP from IMP
Step 1 of 2: adenylosuccinate synthase (EC 6.3.4.4). Genes: purA (SAMN04487990_101116, A0A1H3VFN8)
  IMP + L-aspartate + GTP = N(6)-(1,2-dicarboxyethyl)-AMP + GDP + phosphate + 2 H(+) [RHEA:15753]
Step 2 of 2: adenylosuccinate lyase (EC 4.3.2.2). Genes: SAMN04487990_106110 (A0A1H3Y9S1)
  (2S)-2-[5-amino-1-(5-phospho-beta-D-ribosyl)imidazole-4-carboxamido]succinate = 5-amino-1-(5-phospho-beta-D-ribosyl)imidazole-4-carboxamide + fumarate [RHEA:23920]
  N(6)-(1,2-dicarboxyethyl)-AMP = fumarate + AMP [RHEA:16853]
